Gut microbiome atlas model msp_0442: Fructose and mannose metabolism
Organism: unclassified Flavonifractor (metagenomic species pangenome msp_0442)
5 reactions.
The model file names no subsystems; reactions are grouped by the subsystem or pathway that their identifiers have in BiGG, VMH, KEGG or MetaCyc, so a group may be only a fragment of its pathway.

reaction | equation | compartment | EC | gene rule | PMID
D-Glucitol:NAD+ 2-oxidoreductase | NAD + Sorbitol <-> NADH + H+ + D-Fructose | cytosol | 1.1.1.14, 1.1.1.15 | - | -
D-Mannose 6-phosphate 1,6-phosphomutase | D-mannose-6-phosphate <-> D-Mannose1-phosphate | cytosol | 5.4.2.8 | - | -
GTP:alpha-D-mannose-1-phosphate guanylyltransferase | GTP + D-Mannose1-phosphate <-> PPi + GDP-mannose | cytosol | 2.7.7.13 | - | -
L-Fuculose-1-phosphate lactaldehyde-lyase | L-Fuculose1-phosphate <-> Glycerone-phosphate + L-Lactaldehyde | cytosol | 4.1.2.17 | - | -
D-Fructose 1-phosphate D-glyceraldehyde-3-phosphate-lyase | D-fructose-1-phosphate -> Glycerone-phosphate + D-Glyceraldehyde | cytosol | 4.1.2.13 | - | -